Trehalose biosynthesis in Kribbella albertanoniae

Class: Glycan biosynthesis. Proteins placed by automatic annotation (unreviewed entries).

Member: trehalose-phosphatase (EC 3.1.3.12). Genes: otsB (E1261_41575, A0A4R4P3Z0)
  alpha,alpha-trehalose 6-phosphate + H2O = alpha,alpha-trehalose + phosphate [RHEA:23420]
Other members. Genes: treZ (E1261_29665, A0A4R4PLB0)
